Tetrahydrofolate biosynthesis in Denitrovibrio acetiphilus DSM 12809

Class: Cofactor biosynthesis. Proteins placed by automatic annotation (unreviewed entries).

Sub-pathway: 7,8-dihydrofolate from 2-amino-4-hydroxy-6-hydroxymethyl-7,8-dihydropteridine diphosphate and 4-aminobenzoate
Step 1 of 2: dihydropteroate synthase (EC 2.5.1.15). Genes: Dacet_1297 (D4H7S0)
  (7,8-dihydropterin-6-yl)methyl diphosphate + 4-aminobenzoate = 7,8-dihydropteroate + diphosphate [RHEA:19949]

Sub-pathway: 5,6,7,8-tetrahydrofolate from 7,8-dihydrofolate
Step 1 of 1: dihydrofolate reductase (EC 1.5.1.3). Genes: Dacet_1394 (D4H815)
  (6S)-5,6,7,8-tetrahydrofolate + NADP(+) = 7,8-dihydrofolate + NADPH + H(+) [RHEA:15009]

Not placed at a step:
Other members. Genes: Dacet_1438 (D4H859)
